AGORA2 Yersinia kristensenii Y231: Histidine metabolism
Organism: Yersinia kristensenii Y231
16 reactions and 15 genes.

reaction | equation | compartment | EC | gene rule | PMID
ATP phosphoribosyltransferase | ATP + 5-Phospho-alpha-D-ribose 1-diphosphate → Diphosphate + 1-(5-Phosphoribosyl)-ATP | cytosol | 2.4.2.17 | Yersinia_kristensenii_Y231__.RAST.CDS.1027 | -
phosphoribosyl-ATP pyrophosphatase | H2O + 1-(5-Phosphoribosyl)-ATP → H+ + Diphosphate + 1-(5-Phosphoribosyl)-AMP | cytosol | 3.6.1.31 | Yersinia_kristensenii_Y231__.RAST.CDS.1034 and Yersinia_kristensenii_Y231__.RAST.CDS.1034 | -
phosphoribosyl-AMP cyclohydrolase | H2O + 1-(5-Phosphoribosyl)-AMP → 1-(5-Phosphoribosyl)-5-[(5-phosphoribosylamino)methylideneamino]imidazole-4-carboxamide | cytosol | 3.5.4.19 | Yersinia_kristensenii_Y231__.RAST.CDS.1034 and Yersinia_kristensenii_Y231__.RAST.CDS.1034 | -
1-(5-phosphoribosyl)-5-[(5-phosphoribosylamino)methylideneamino)imidazole-4-carboxamide isomerase | 1-(5-Phosphoribosyl)-5-[(5-phosphoribosylamino)methylideneamino]imidazole-4-carboxamide ⇌ 5-[(5-phospho-1-deoxyribulos-1-ylamino)methylideneamino]-1-(5-phosphoribosyl)imidazole-4-carboxamide | cytosol | 5.3.1.16 | Yersinia_kristensenii_Y231__.RAST.CDS.1032 | -
Imidazole-glycerol-3-phosphate synthase | L-glutamine + 5-[(5-phospho-1-deoxyribulos-1-ylamino)methylideneamino]-1-(5-phosphoribosyl)imidazole-4-carboxamide → 5-Amino-1-(5-Phospho-D-ribosyl)imidazole-4-carboxamide + D-erythro-1-(Imidazol-4-yl)glycerol 3-phosphate + L-glutamate + H+ | cytosol | 2.4.2.- | Yersinia_kristensenii_Y231__.RAST.CDS.1031 and Yersinia_kristensenii_Y231__.RAST.CDS.1033 | -
imidazoleglycerol-phosphate dehydratase | D-erythro-1-(Imidazol-4-yl)glycerol 3-phosphate → H2O + 3-(Imidazol-4-yl)-2-oxopropyl phosphate | cytosol | 4.2.1.19 | Yersinia_kristensenii_Y231__.RAST.CDS.1030 | -
Histidinol-phosphate aminotransferase (EC 2.6.1.9) | 2-Oxoglutarate + L-Histidinol phosphate ⇌ L-glutamate + 3-(Imidazol-4-yl)-2-oxopropyl phosphate | cytosol | 2.6.1.9 | unknown gene and Yersinia_kristensenii_Y231__.RAST.CDS.1029 | -
Nforglu[c] amidohydrolase | H2O + N-Formyl-L-glutamate ⇌ Formate + L-glutamate | cytosol | 3.5.1.68 | Yersinia_kristensenii_Y231__.RAST.CDS.714 | -
histidinol-phosphatase | H2O + L-Histidinol phosphate → L-Histidinol + phosphate | cytosol | 3.1.3.15 | Yersinia_kristensenii_Y231__.RAST.CDS.1030 | -
L-histidinol:NAD+ oxidoreductase | L-Histidinol + NAD+ ⇌ H+ + L-Histidinal + NADH | cytosol | - | Yersinia_kristensenii_Y231__.RAST.CDS.1028 | -
L-histidinal:NAD+ oxidoreductase | H2O + L-Histidinal + NAD+ → 2 H+ + L-histidine + NADH | cytosol | - | Yersinia_kristensenii_Y231__.RAST.CDS.1028 | -
Histidase | L-histidine → Ammonium + Urocanate | cytosol | 4.3.1.3 | Yersinia_kristensenii_Y231__.RAST.CDS.2505 | -
Urocanase | H2O + Urocanate → 4-Imidazolone-5-propanoate | cytosol | 4.2.1.49 | Yersinia_kristensenii_Y231__.RAST.CDS.2506 | -
Imidazolonepropionase | 4-Imidazolone-5-propanoate + H2O → N-Formimidoyl-L-glutamate + H+ | cytosol | 3.5.2.7 | Yersinia_kristensenii_Y231__.RAST.CDS.713 | -
N-Formimino-L-glutamate iminohydrolase | N-Formimidoyl-L-glutamate + H2O + H+ ⇌ N-Formyl-L-glutamate + Ammonium | cytosol | 3.5.3.8 | Yersinia_kristensenii_Y231__.RAST.CDS.711 | -
iad[c] amidohydrolase | H2O + Indole-3-acetamide → indole-3-acetate + Ammonium | cytosol | 3.5.1.4 | Yersinia_kristensenii_Y231__.RAST.CDS.3669 or Yersinia_kristensenii_Y231__.RAST.CDS.1701 | -

Genes: Yersinia_kristensenii_Y231__.RAST.CDS.1027, Yersinia_kristensenii_Y231__.RAST.CDS.2505, Yersinia_kristensenii_Y231__.RAST.CDS.1028, Yersinia_kristensenii_Y231__.RAST.CDS.1030, Yersinia_kristensenii_Y231__.RAST.CDS.1029, Yersinia_kristensenii_Y231__.RAST.CDS.1031, Yersinia_kristensenii_Y231__.RAST.CDS.1033, Yersinia_kristensenii_Y231__.RAST.CDS.3669, Yersinia_kristensenii_Y231__.RAST.CDS.1701, Yersinia_kristensenii_Y231__.RAST.CDS.713, Yersinia_kristensenii_Y231__.RAST.CDS.711, Yersinia_kristensenii_Y231__.RAST.CDS.714, Yersinia_kristensenii_Y231__.RAST.CDS.1034, Yersinia_kristensenii_Y231__.RAST.CDS.1032, Yersinia_kristensenii_Y231__.RAST.CDS.2506